Urea degradation in Rhodophyticola porphyridii

Class: Nitrogen metabolism. Proteins placed by automatic annotation (unreviewed entries).

Sub-pathway: CO(2) and NH(3) from urea (urease route)
Step 1 of 1: urease (EC 3.5.1.5). Genes: ureA (D9R08_11510, A0A3L9Y3M9), ureB (D9R08_11500, A0A3L9Y6X4), ureC (D9R08_11485, A0A3L9YGV9)
  urea + 2 H2O + H(+) = hydrogencarbonate + 2 NH4(+) [RHEA:20557]
